Citrate cycle (TCA cycle) - Dietzia sp. JS16-p6b
KEGG pathway diz00020
Organism: Dietzia sp. JS16-p6b (Prokaryotes > Bacteria > Actinomycetota > Dietzia)
Projected from a reference pathway through KEGG orthologs, so not all of it need apply to this organism.
Class: Metabolism > Carbohydrate metabolism

## Citrate cycle (TCA cycle, Krebs cycle) (module M00009, complete in this genome)
(1) Acetyl-CoA + Oxaloacetate <=> Citrate. Citrate + CoA <=> Acetyl-CoA + H2O + Oxaloacetate (R00351, EC 2.3.3.1). Catalysed by citrate synthase: gltA (CT688_04015).
(2) Citrate <=> Isocitrate. Citrate <=> cis-Aconitate + H2O (R01325, EC 4.2.1.3). Catalysed by aconitate hydratase: acnA (CT688_08100). Then: Isocitrate <=> cis-Aconitate + H2O (R01900, EC 4.2.1.3). Catalysed by aconitate hydratase: acnA. Alternatively: Citrate <=> Isocitrate (R01324, EC 4.2.1.3). Catalysed by aconitate hydratase: acnA.
(3) Isocitrate => 2-Oxoglutarate. Isocitrate + NADP+ <=> Oxalosuccinate + NADPH + H+ (R01899, EC 1.1.1.42). Catalysed by isocitrate dehydrogenase: CT688_10100. Then: Oxalosuccinate <=> 2-Oxoglutarate + CO2 (R00268, EC 1.1.1.42). Catalysed by isocitrate dehydrogenase: CT688_10100. Alternatively: Isocitrate + NADP+ <=> 2-Oxoglutarate + CO2 + NADPH + H+ (R00267, EC 1.1.1.42). Catalysed by isocitrate dehydrogenase: CT688_10100.
(4) 2-Oxoglutarate + Enzyme N6-(lipoyl)lysine => [Dihydrolipoyllysine-residue succinyltransferase] S-succinyldihydrolipoyllysine. 2-Oxoglutarate + Thiamin diphosphate <=> 3-Carboxy-1-hydroxypropyl-ThPP + CO2 (R00621, EC 1.2.4.2). Catalysed by multifunctional 2-oxoglutarate metabolism enzyme: kgd (CT688_09775). Then: 3-Carboxy-1-hydroxypropyl-ThPP + Enzyme N6-(lipoyl)lysine <=> [Dihydrolipoyllysine-residue succinyltransferase] S-succinyldihydrolipoyllysine + Thiamin diphosphate (R03316, EC 1.2.4.2). Catalysed by multifunctional 2-oxoglutarate metabolism enzyme: kgd. Alternatively: 2-Oxoglutarate + Enzyme N6-(lipoyl)lysine <=> [Dihydrolipoyllysine-residue succinyltransferase] S-succinyldihydrolipoyllysine + CO2 (R01700, EC 1.2.4.2). Catalysed by multifunctional 2-oxoglutarate metabolism enzyme: kgd.
(5) [Dihydrolipoyllysine-residue succinyltransferase] S-succinyldihydrolipoyllysine <=> Succinyl-CoA + Enzyme N6-(dihydrolipoyl)lysine. Succinyl-CoA + Enzyme N6-(dihydrolipoyl)lysine <=> CoA + [Dihydrolipoyllysine-residue succinyltransferase] S-succinyldihydrolipoyllysine (R02570, EC 2.3.1.61). Catalysed by multifunctional 2-oxoglutarate metabolism enzyme: kgd.
(6) Enzyme N6-(dihydrolipoyl)lysine <=> Enzyme N6-(lipoyl)lysine. Enzyme N6-(dihydrolipoyl)lysine + NAD+ <=> Enzyme N6-(lipoyl)lysine + NADH + H+ (R07618, EC 1.8.1.4). Catalysed by dihydrolipoyl dehydrogenase: lpdA (CT688_13905).
- Alternative to steps 4-5: 2-Oxoglutarate <=> Succinyl-CoA. 2 Reduced ferredoxin + Succinyl-CoA + CO2 + 2 H+ <=> 2 Oxidized ferredoxin + 2-Oxoglutarate + CoA (R01197, EC 1.2.7.11, 1.2.7.3). Catalysed by 2-oxoglutarate/2-oxoacid ferredoxin oxidoreductase subunit beta: CT688_02575.
(7) Succinyl-CoA <=> Succinate. ATP + Succinate + CoA <=> ADP + Orthophosphate + Succinyl-CoA (R00405, EC 6.2.1.5). Catalysed by succinyl-CoA synthetase alpha subunit: CT688_11455; succinyl-CoA synthetase beta subunit: CT688_11460.
(8) Succinate <=> Fumarate. Quinone + Succinate <=> Hydroquinone + Fumarate (R02164, EC 1.3.5.1). Catalysed by succinate dehydrogenase flavoprotein subunit: CT688_04370, sdhA (CT688_09205); succinate dehydrogenase iron-sulfur subunit: CT688_04365, CT688_09210; succinate dehydrogenase cytochrome b subunit: sdhC (CT688_04380), CT688_09200; succinate dehydrogenase membrane anchor subunit: CT688_04375.
(9) Fumarate <=> (S)-Malate. (S)-Malate <=> Fumarate + H2O (R01082, EC 4.2.1.2). Catalysed by fumarate hydratase, class I: CT688_09985; fumarate hydratase, class II: aspA (CT688_10180).
(10) (S)-Malate => Oxaloacetate. (S)-Malate + NAD+ <=> Oxaloacetate + NADH + H+ (R00342, EC 1.1.1.37). Catalysed by malate dehydrogenase: CT688_05535. Alternatively: (S)-Malate + Quinone <=> Oxaloacetate + Hydroquinone (R00361, EC 1.1.5.4). Catalysed by malate dehydrogenase (quinone): mqo (CT688_09005).

## Pyruvate oxidation, pyruvate => acetyl-CoA (module M00307, complete in this genome)
(1) Pyruvate + Thiamin diphosphate => 2-(alpha-Hydroxyethyl)thiamine diphosphate. Pyruvate + Thiamin diphosphate <=> 2-(alpha-Hydroxyethyl)thiamine diphosphate + CO2 (R00014, EC 1.2.4.1). Catalysed by pyruvate dehydrogenase E1 component: aceE (CT688_06020), CT688_00825.
(2) 2-(alpha-Hydroxyethyl)thiamine diphosphate + Enzyme N6-(lipoyl)lysine <=> [Dihydrolipoyllysine-residue acetyltransferase] S-acetyldihydrolipoyllysine + Thiamin diphosphate (R03270, EC 1.2.4.1). Catalysed by pyruvate dehydrogenase E1 component: aceE, CT688_00825.
(3) [Dihydrolipoyllysine-residue acetyltransferase] S-acetyldihydrolipoyllysine <=> Acetyl-CoA + Enzyme N6-(dihydrolipoyl)lysine. Acetyl-CoA + Enzyme N6-(dihydrolipoyl)lysine <=> CoA + [Dihydrolipoyllysine-residue acetyltransferase] S-acetyldihydrolipoyllysine (R02569, EC 2.3.1.12). Catalysed by pyruvate dehydrogenase E2 component (dihydrolipoyllysine-residue acetyltransferase): sucB (CT688_06205).
- Alternative to steps 1-3: Pyruvate => Acetyl-CoA. Pyruvate + CoA + NAD+ <=> Acetyl-CoA + CO2 + NADH + H+ (R00209, EC 1.2.1.104). Catalysed by pyruvate dehydrogenase E1 component: aceE, CT688_00825; dihydrolipoyl dehydrogenase: lpdA; pyruvate dehydrogenase E2 component (dihydrolipoyllysine-residue acetyltransferase): sucB. Alternatively: 2 Reduced ferredoxin + Acetyl-CoA + CO2 + 2 H+ <=> 2 Oxidized ferredoxin + Pyruvate + CoA (R01196, EC 1.2.7.11). Catalysed by 2-oxoglutarate/2-oxoacid ferredoxin oxidoreductase subunit beta: CT688_02575.
(4) Enzyme N6-(dihydrolipoyl)lysine <=> Enzyme N6-(lipoyl)lysine. Reaction R07618 (lpdA), as in step 6 of module M00009.

## Further reactions
- Oxaloacetate => Phosphoenolpyruvate. GTP + Oxaloacetate <=> GDP + Phosphoenolpyruvate + CO2 (R00431, EC 4.1.1.32). Catalysed by phosphoenolpyruvate carboxykinase (GTP): CT688_14885.
- Oxaloacetate => Phosphoenolpyruvate. ITP + Oxaloacetate <=> IDP + Phosphoenolpyruvate + CO2 (R00726, EC 4.1.1.32). Catalysed by phosphoenolpyruvate carboxykinase (GTP): CT688_14885.
- Pyruvate => Oxaloacetate. ATP + Pyruvate + HCO3- <=> ADP + Orthophosphate + Oxaloacetate (R00344, EC 6.4.1.1). Catalysed by pyruvate carboxylase: CT688_01875.

## Modules complete in this genome
- Citrate cycle, first carbon oxidation, oxaloacetate => 2-oxoglutarate (M00010)
- Citrate cycle, second carbon oxidation, 2-oxoglutarate => oxaloacetate (M00011)
- Gluconeogenesis, oxaloacetate => fructose-6P (M00003)
- Citrate cycle (TCA cycle, Krebs cycle) (M00009)
- Pyruvate oxidation, pyruvate => acetyl-CoA (M00307)
